One subsystem of Path2Models BMID000000141148, a genome-scale metabolic model of Thermococcus sibiricus (strain MM 739 / DSM 12597): 7 reactions and 16 genes.
The model assigns no subsystems; reactions are grouped by the KEGG pathway of their KEGG reaction, so a group may be only a fragment of its pathway. Arrows are two-way because the pipeline did not curate directions.

- beta-D-glucose 6-phosphate(2-) <=> 1D-myo-inositol 3-phosphate(2-) in the intracellular. 1D-myo-inositol-3-phosphate lyase (isomerizing) (EC 5.5.1.4), encoded by TSIB_RS08700 [TSIB_1788] or MetaCyc_GHMS_1831_MONOMER.
- H2O + 1D-myo-inositol 3-phosphate(2-) <=> myo-inositol + phosphate in the intracellular. 1D-myo-Inositol 3-phosphate phosphohydrolase (EC 3.1.3.25), encoded by TSIB_RS03565 [TSIB_0724] or MetaCyc_GHMS_746_MONOMER.
- H(+) + dTDP-4-dehydro-6-deoxy-L-mannose(2-) + NADPH <=> NADP(+) + dTDP-6-deoxy-beta-L-mannose in the intracellular. dTDP-6-deoxy-L-talose:NADP+ 4-oxidoreductase (EC 1.1.1.133, 1.1.1.134), encoded by rfbD [TSIB_2048] or MetaCyc_GHMS_2095_MONOMER.
- dTDP-4-dehydro-6-deoxy-L-mannose(2-) <=> dTDP-4-dehydro-6-deoxy-alpha-D-glucose in the intracellular. dTDP-4-dehydro-6-deoxy-D-glucose 3,5-epimerase (EC 5.1.3.13), encoded by rfbC [TSIB_2047] or MetaCyc_GHMS_2094_MONOMER.
- H2O + dTDP-4-dehydro-6-deoxy-alpha-D-glucose <=> dTDP-alpha-D-glucose in the intracellular. dTDPglucose 4,6-hydro-lyase (EC 4.2.1.46), encoded by rfbB [TSIB_2045] or MetaCyc_GHMS_2092_MONOMER.
- H(+) + diphosphate(3-) + dTDP-alpha-D-glucose <=> H(+) + dTTP(3-) + alpha-D-glucose 1-phosphate(2-) in the intracellular. dTTP:alpha-D-glucose-1-phosphate thymidylyltransferase (EC 2.7.7.24, 2.7.7.33), encoded by TSIB_RS09795 [TSIB_2017] or TSIB_RS09930 [TSIB_2044] or MetaCyc_GHMS_1346_MONOMER or MetaCyc_GHMS_2064_MONOMER or MetaCyc_GHMS_2091_MONOMER.
- beta-D-glucose 6-phosphate(2-) <=> alpha-D-glucose 1-phosphate(2-) in the intracellular. alpha-D-Glucose 1-phosphate 1,6-phosphomutase (EC 5.4.2.2, 5.4.2.5), encoded by glmM [TSIB_0248].

Subsystem: Streptomycin biosynthesis